L-leucine biosynthesis in Zobellia amurskyensis

Class: Amino-acid biosynthesis. Proteins placed by automatic annotation (unreviewed entries).

Sub-pathway: L-leucine from 3-methyl-2-oxobutanoate
Step 2 of 4: 3-isopropylmalate dehydratase (EC 4.2.1.33). Genes: leuD (D9O36_15020, A0A7X2ZVJ7), leuC (D9O36_15015, A0A7X3D357)
  (2R,3S)-3-isopropylmalate = (2S)-2-isopropylmalate [RHEA:32287]
Step 3 of 4: 3-isopropylmalate dehydrogenase (EC 1.1.1.85). Genes: leuB (D9O36_05355, A0A7X2ZRV3), leuB (D9O36_15030, A0A7X2ZVL4)
  (2R,3S)-3-isopropylmalate + NAD(+) = 4-methyl-2-oxopentanoate + CO2 + NADH [RHEA:32271]
Step 4 of 4: branched-chain-amino-acid transaminase (EC 2.6.1.42). Genes: D9O36_20820 (A0A7X3D3H5)
  L-valine + 2-oxoglutarate = 3-methyl-2-oxobutanoate + L-glutamate [RHEA:24813]
  L-leucine + 2-oxoglutarate = 4-methyl-2-oxopentanoate + L-glutamate [RHEA:18321]
  L-isoleucine + 2-oxoglutarate = (S)-3-methyl-2-oxopentanoate + L-glutamate [RHEA:24801]
